Organism: Sphingomonas ginsenosidimutans. Proteins placed by automatic annotation (unreviewed entries).

Sub-pathway: L-leucine from 3-methyl-2-oxobutanoate
Step 1 of 4: 2-isopropylmalate synthase (EC 2.3.3.13). Genes: leuA (COA17_16695, A0A2A4HVL1)
  3-methyl-2-oxobutanoate + acetyl-CoA + H2O = (2S)-2-isopropylmalate + CoA + H(+) [RHEA:21524]
Step 2 of 4: 3-isopropylmalate dehydratase (EC 4.2.1.33). Genes: leuC (COA17_03110, A0A2A4I1E8), leuD (COA17_03115, A0A2A4I3D4)
  (2R,3S)-3-isopropylmalate = (2S)-2-isopropylmalate [RHEA:32287]
Step 3 of 4: 3-isopropylmalate dehydrogenase (EC 1.1.1.85). Genes: leuB (COA17_02330, A0A2A4I102)
  (2R,3S)-3-isopropylmalate + NAD(+) = 4-methyl-2-oxopentanoate + CO2 + NADH [RHEA:32271]
Step 4 of 4: branched-chain-amino-acid transaminase (EC 2.6.1.42). Genes: COA17_16815 (A0A2A4HT78)
  L-valine + 2-oxoglutarate = 3-methyl-2-oxobutanoate + L-glutamate [RHEA:24813]
  L-isoleucine + 2-oxoglutarate = (S)-3-methyl-2-oxopentanoate + L-glutamate [RHEA:24801]
  L-leucine + 2-oxoglutarate = 4-methyl-2-oxopentanoate + L-glutamate [RHEA:18321]

Pathway: L-leucine biosynthesis (amino-acid biosynthesis) in Sphingomonas ginsenosidimutans.
